Pathway: Cysteine and methionine metabolism - Halioglobus japonicus
KEGG pathway hja00270
Organism: Halioglobus japonicus (Prokaryotes > Bacteria > other Gammaproteobacteria > Halioglobus)
Genes are placed on KEGG's reference pathway by orthology. The organism may not use every step.
Class: Metabolism > Amino acid metabolism

Cysteine biosynthesis, serine => cysteine (module M00021, complete in this genome):
1. L-Serine <=> O-Acetyl-L-serine. L-Serine + Acetyl-CoA <=> O-Acetyl-L-serine + CoA (R00586, EC 2.3.1.30). Catalysed by serine O-acetyltransferase: BST95_03970.
2. O-Acetyl-L-serine + Hydrogen sulfide => L-Cysteine. O-Acetyl-L-serine + Hydrogen sulfide <=> L-Cysteine + Acetate (R00897, EC 2.5.1.47). Catalysed by cysteine synthase: BST95_02575, BST95_17965.

Methionine biosynthesis, aspartate => homoserine => methionine (module M00017, partly present):
1. L-Aspartate => 4-Phospho-L-aspartate. ATP + L-Aspartate <=> ADP + 4-Phospho-L-aspartate (R00480, EC 2.7.2.4). Catalysed by aspartate kinase: BST95_08925.
2. 4-Phospho-L-aspartate => L-Aspartate 4-semialdehyde. L-Aspartate 4-semialdehyde + Orthophosphate + NADP+ <=> 4-Phospho-L-aspartate + NADPH + H+ (R02291, EC 1.2.1.11). Catalysed by aspartate-semialdehyde dehydrogenase: BST95_11055.
3. L-Aspartate 4-semialdehyde <=> L-Homoserine. L-Homoserine + NAD+ <=> L-Aspartate 4-semialdehyde + NADH + H+ (R01773, EC 1.1.1.3). Catalysed by homoserine dehydrogenase: BST95_14950. Alternatively: L-Homoserine + NADP+ <=> L-Aspartate 4-semialdehyde + NADPH + H+ (R01775, EC 1.1.1.3). Catalysed by homoserine dehydrogenase: BST95_14950.
4. L-Homoserine <=> O-Succinyl-L-homoserine. Succinyl-CoA + L-Homoserine <=> CoA + O-Succinyl-L-homoserine (R01777, EC 2.3.1.46). Catalysed by homoserine O-acetyltransferase/O-succinyltransferase: BST95_03385.
5. O-Succinyl-L-homoserine => L-Cystathionine. Reaction R03260. No gene is listed for this step.
6. From the product of step 3: L-Homoserine => O-Phospho-L-homoserine. Reaction R01771. No gene is listed for this step.
7. O-Phospho-L-homoserine => L-Cystathionine. Reaction R13363. No gene is listed for this step.
8. L-Cystathionine => L-Homocysteine. Reaction R01286. No gene is listed for this step.
9. L-Homocysteine => L-Methionine. 5-Methyltetrahydrofolate + L-Homocysteine <=> Tetrahydrofolate + L-Methionine (R00946, EC 2.1.1.13). Catalysed by 5-methyltetrahydrofolate--homocysteine methyltransferase: BST95_12385.

Methionine degradation (module M00035, partly present):
1. L-Methionine => S-Adenosyl-L-methionine. Orthophosphate + Diphosphate + S-Adenosyl-L-methionine <=> ATP + L-Methionine + H2O (R00177, EC 2.5.1.6). Catalysed by S-adenosylmethionine synthetase: BST95_03465.
2. S-Adenosyl-L-methionine => S-Adenosyl-L-homocysteine. Reaction R04858. No gene is listed for this step.
3. S-Adenosyl-L-homocysteine => L-Homocysteine. S-Adenosyl-L-homocysteine + H2O <=> Adenosine + L-Homocysteine (R00192, EC 3.13.2.1). Catalysed by adenosylhomocysteinase: BST95_03460.
4. L-Serine + L-Homocysteine => L-Cystathionine. Reaction R01290. No gene is listed for this step.

Further reactions:
5'-Methylthioadenosine => S-Methyl-5-thio-D-ribose 1-phosphate. 5'-Methylthioadenosine + Orthophosphate <=> Adenine + S-Methyl-5-thio-D-ribose 1-phosphate (R01402, EC 2.4.2.28). Catalysed by purine-nucleoside/S-methyl-5'-thioadenosine phosphorylase / adenosine deaminase: BST95_18320.
S-Methyl-5-thio-D-ribose 1-phosphate <=> S-Methyl-5-thio-D-ribulose 1-phosphate (R04420, EC 5.3.1.23). Catalysed by methylthioribose-1-phosphate isomerase: BST95_02180.
L-Methionine => Methanethiol. L-Methionine + H2O <=> Methanethiol + Ammonia + 2-Oxobutanoate (R00654, EC 4.4.1.11). Catalysed by methionine-gamma-lyase: BST95_10605.
Methanethiol => L-Methionine. O-Acetyl-L-homoserine + Methanethiol <=> L-Methionine + Acetate (R00651, EC 2.5.1.49). Catalysed by O-acetylhomoserine (thiol)-lyase: BST95_14040.
5'-Methylthioadenosine => 5'-S-Methyl-5'-thioinosine. 5'-Methylthioadenosine + H2O <=> 5'-S-Methyl-5'-thioinosine + Ammonia (R09660, EC 3.5.4.31). Catalysed by 5-methylthioadenosine/S-adenosylhomocysteine deaminase: BST95_02055, BST95_15595.
5'-S-Methyl-5'-thioinosine => S-Methyl-5-thio-D-ribose 1-phosphate. 5'-S-Methyl-5'-thioinosine + Orthophosphate <=> Hypoxanthine + S-Methyl-5-thio-D-ribose 1-phosphate (R09668, EC 2.4.2.44). Catalysed by 5'-methylthioinosine phosphorylase: BST95_11395.
S-Inosyl-L-homocysteine => S-Adenosyl-L-homocysteine. S-Adenosyl-L-homocysteine + H2O <=> S-Inosyl-L-homocysteine + Ammonia (R00193, EC 3.5.4.28). Catalysed by 5-methylthioadenosine/S-adenosylhomocysteine deaminase: BST95_02055, BST95_15595.
L-Homoserine => O-Acetyl-L-homoserine. Acetyl-CoA + L-Homoserine <=> CoA + O-Acetyl-L-homoserine (R01776, EC 2.3.1.31). Catalysed by homoserine O-acetyltransferase/O-succinyltransferase: BST95_03385.
O-Acetyl-L-homoserine => L-Homocysteine. O-Acetyl-L-homoserine + Hydrogen sulfide <=> L-Homocysteine + Acetate (R01287, EC 2.5.1.49). Catalysed by O-acetylhomoserine (thiol)-lyase: BST95_14040.
O-Acetyl-L-homoserine => L-Homocysteine. O-Acetyl-L-homoserine + Thiosulfate + Thioredoxin + H+ <=> L-Homocysteine + Sulfite + Thioredoxin disulfide + Acetate (R02026). Catalysed by O-acetylhomoserine (thiol)-lyase: BST95_14040.
2-Oxobutanoate <=> (S)-2-Aminobutanoate. (S)-2-Aminobutanoate + 2-Oxoglutarate <=> 2-Oxobutanoate + L-Glutamate (R10991, EC 2.6.1.42). Catalysed by branched-chain amino acid aminotransferase: BST95_04365, BST95_13365.
(S)-2-Aminobutanoate => gamma-L-Glutamyl-L-2-aminobutyrate. ATP + L-Glutamate + (S)-2-Aminobutanoate <=> ADP + Orthophosphate + gamma-L-Glutamyl-L-2-aminobutyrate (R10993, EC 6.3.2.2). Catalysed by glutamate---cysteine ligase: BST95_06530.
O-Succinyl-L-homoserine => L-Homocysteine. O-Succinyl-L-homoserine + Hydrogen sulfide <=> L-Homocysteine + Succinate (R01288, EC 2.5.1.-). Catalysed by O-succinylhomoserine sulfhydrylase: BST95_11110.
3-Sulfino-L-alanine => 3-Sulfinylpyruvate. 3-Sulfino-L-alanine + 2-Oxoglutarate <=> 3-Sulfinylpyruvate + L-Glutamate (R02619, EC 2.6.1.1). Catalysed by aspartate aminotransferase: BST95_06990.
Mercaptopyruvate => Pyruvate. Mercaptopyruvate + Thioredoxin <=> Hydrogen sulfide + Pyruvate + Thioredoxin disulfide (R03105, EC 2.8.1.2). Catalysed by thiosulfate/3-mercaptopyruvate sulfurtransferase: BST95_17100.
L-Cysteine <=> Mercaptopyruvate. L-Cysteine + 2-Oxoglutarate <=> Mercaptopyruvate + Glutamate (R00896, EC 2.6.1.1). Catalysed by aspartate aminotransferase: BST95_06990.
L-Cysteate <=> 3-Sulfopyruvate. L-Cysteate + 2-Oxoglutarate <=> 3-Sulfopyruvate + L-Glutamate (R02433, EC 2.6.1.1). Catalysed by aspartate aminotransferase: BST95_06990.
D-Cysteine => Pyruvate. D-Cysteine + H2O <=> Hydrogen sulfide + Ammonia + Pyruvate (R01874, EC 4.4.1.15). Catalysed by D-cysteine desulfhydrase: BST95_12120.
O-Phospho-L-serine <=> 3-Phosphonooxypyruvate. O-Phospho-L-serine + 2-Oxoglutarate <=> 3-Phosphonooxypyruvate + L-Glutamate (R04173, EC 2.6.1.52). Catalysed by phosphoserine aminotransferase: BST95_15585.
3-Phosphonooxypyruvate <=> 3-Phospho-D-glycerate. 3-Phospho-D-glycerate + NAD+ <=> 3-Phosphonooxypyruvate + NADH + H+ (R01513, EC 1.1.1.95). Catalysed by D-3-phosphoglycerate dehydrogenase / 2-oxoglutarate reductase: BST95_02290, BST95_12915.
O-Phospho-L-serine => L-Cysteine. O-Phospho-L-serine + Hydrogen sulfide <=> L-Cysteine + Orthophosphate (R07274, EC 2.5.1.47). Catalysed by cysteine synthase: BST95_02575, BST95_17965.
1-Aminocyclopropane-1-carboxylate => 2-Oxobutanoate. 1-Aminocyclopropane-1-carboxylate + H2O <=> 2-Oxobutanoate + Ammonia (R00997, EC 3.5.99.7). Catalysed by 1-aminocyclopropane-1-carboxylate deaminase: BST95_10165.
O-Acetyl-L-serine => S-Sulfo-L-cysteine. O-Acetyl-L-serine + Thiosulfate <=> S-Sulfo-L-cysteine + Acetate (R03132, EC 2.5.1.144). Catalysed by S-sulfo-L-cysteine synthase (O-acetyl-L-serine-dependent): BST95_09760.
(2R)-3-Sulfolactate <=> 3-Sulfopyruvate. (2R)-3-Sulfolactate + NAD+ <=> 3-Sulfopyruvate + NADH + H+ (R07136, EC 1.1.1.37). Catalysed by malate dehydrogenase: BST95_13020.

Modules complete in this genome:
Cysteine biosynthesis, serine => cysteine (M00021)
